One subsystem of EMBL GEMs Nocardia terpenica IFM 0406, a genome-scale metabolic model of Nocardia terpenica IFM 0406: 5 reactions and 3 genes.
The model file names no subsystems; reactions are grouped by the subsystem or pathway that their identifiers have in BiGG, VMH, KEGG or MetaCyc, so a group may be only a fragment of its pathway.

- H2O + 2-Methylprop-2-enoyl-CoA -> (S)-3-Hydroxyisobutyryl-CoA in the cytosol. 3-hydroxyacyl-CoA dehydratase (3-hydroxyisobutyryl-CoA) (mitochondria) (EC 4.2.1.17), no gene assigned.
- H2O + Trans-2-Methylbut-2-enoyl-CoA <-> (S)-3-Hydroxy-2-methylbutyryl-CoA in the cytosol. 2 Methylprop 2 enoyl CoA  2 Methylbut 2 enoyl CoA (EC 4.2.1.17), encoded by WP_067580418.1 or WP_067583543.1.
- NAD+ + (S)-3-Hydroxy-2-methylbutyryl-CoA <-> H+ + NADH + 2-Methyl-3-acetoacetyl-CoA in the cytosol. 3 hydroxyacyl CoA dehydrogenase  2 Methylacetoacetyl CoA (EC 1.1.1.35), no gene assigned.
- CoA + 2-Methyl-3-acetoacetyl-CoA -> Acetyl-CoA + Propanoyl-CoA in the cytosol. 2-Methylacetyl-CoA thiolase (EC 2.3.1.9), encoded by WP_067576664.1.
- (S)-3-Methyl-2-oxopentanoate + CoA + NAD+ -> CO2 + NADH + 2-Methylbutanoyl-CoA in the cytosol. 2-oxoisovalerate dehydrogenase (acylating; 3-methyl-2-oxopentanoate) (EC 1.2.1.25), no gene assigned.

Genes: WP_067580418.1, WP_067583543.1, WP_067576664.1

Subsystem: Valine, leucine and isoleucine degradation